# Pinene, camphor and geraniol degradation - Nakamurella sp. PAMC28650
KEGG pathway naka00907
Organism: Nakamurella sp. PAMC28650 (Prokaryotes > Bacteria > Actinomycetota > Nakamurella)
Genes are placed on KEGG's reference pathway by orthology. The organism may not use every step.
Class: Metabolism > Metabolism of terpenoids and polyketides

Reactions
7-Methyl-3-oxo-6-octenoyl-CoA => 5-Methylhex-4-enoyl-CoA. 7-Methyl-3-oxo-6-octenoyl-CoA + CoA <=> 5-Methylhex-4-enoyl-CoA + Acetyl-CoA (R08091, EC 2.3.1.16). Catalysed by acetyl-CoA acyltransferase: H7F38_01025, H7F38_13225.
5-Methyl-3-oxo-4-hexenoyl-CoA => 3-Methylcrotonyl-CoA. 5-Methyl-3-oxo-4-hexenoyl-CoA + CoA <=> 3-Methylcrotonyl-CoA + Acetyl-CoA (R08095, EC 2.3.1.16). Catalysed by acetyl-CoA acyltransferase: H7F38_01025, H7F38_13225.
